AGORA2 Eggerthella lenta W1BHI6, a genome-scale metabolic model of Eggerthella lenta W1BHI6: subsystems with one or two reactions

Zeatin biosynthesis
- ATP + Dimethylallyl diphosphate + H+ <=> Isopentenyladenosine-5-triphosphate + Diphosphate in the cytosol. 2-Isopentenyl-diphosphate:ATP delta2-isopentenyltransferase, encoded by Eggerthella_lenta_W1BHI6.CDS.1342 or Eggerthella_lenta_W1BHI6.CDS.1342_CDS.
- ADP + Dimethylallyl diphosphate + H+ <=> Isopnetenyladenosine-5-diphosphate + Diphosphate in the cytosol. 2-Isopentenyl-diphosphate:ADP delta2-isopentenyltransferase, encoded by Eggerthella_lenta_W1BHI6.CDS.1342 or Eggerthella_lenta_W1BHI6.CDS.1342_CDS.

Carbon fixation pathways in prokaryotes
- 3-hydroxypropanoyl-CoA(4-) <=> H2O + acryloyl-CoA(4-) in the cytosol. 3-Hydroxypropionyl-CoA hydro-lyase, encoded by Eggerthella_lenta_W1BHI6.CDS.2154 or Eggerthella_lenta_W1BHI6.CDS.2154_CDS or Eggerthella_lenta_W1BHI6.CDS.2132 or Eggerthella_lenta_W1BHI6.CDS.2132_CDS or Eggerthella_lenta_W1BHI6.CDS.1354 or Eggerthella_lenta_W1BHI6.CDS.1354_CDS.

Plant polysaccharide degradation
- Apigenin 7-O-beta-D-glucoside + UDP-apiose <=> Apigenin 7-O-[beta-D-apiosyl-(1->2)-beta-D-glucoside] + H+ + UDP in the cytosol. UDP-apiose:apigenin 7-O-beta-D-glucoside 2-O-beta-D-apiofuranosyltransferase, encoded by Eggerthella_lenta_W1BHI6.CDS.904 or Eggerthella_lenta_W1BHI6.CDS.904_CDS.

Butanoate metabolism
- crotonoyl-CoA(4-) + H+ + NADH <=> Butanoyl-CoA + NAD+ in the cytosol. acyl-CoA dehydrogenase (butanoyl-CoA) (EC 1.3.8.1), encoded by Eggerthella_lenta_W1BHI6.CDS.2147_CDS or Eggerthella_lenta_W1BHI6.CDS.2151_CDS or Eggerthella_lenta_W1BHI6.CDS.2124 or Eggerthella_lenta_W1BHI6.CDS.2151 or Eggerthella_lenta_W1BHI6.CDS.2124_CDS or Eggerthella_lenta_W1BHI6.CDS.2147.

Tetrahydrobiopterin metabolism
- H2O + H+ + Sepiapterin <=> Ammonium + Xanthopterin-B2 in the cytosol. Sepiapterin aminohydrolase, encoded by Eggerthella_lenta_W1BHI6.CDS.2817 or Eggerthella_lenta_W1BHI6.CDS.2817_CDS.
- GTP + H2O => 7,8-dihydroneopterin 3-triphosphate(4-) + Formate + H+ in the cytosol. GTP Cyclohydrolase I (EC 3.5.4.16), encoded by (Eggerthella_lenta_W1BHI6.CDS.2910 or Eggerthella_lenta_W1BHI6.CDS.2910_CDS) or (Eggerthella_lenta_W1BHI6.CDS.1748 or Eggerthella_lenta_W1BHI6.CDS.1748_CDS).

Biotin metabolism
- Holocarboxylase (biotin covalent bound to Lys residue of apoC) + ATP + Bicarbonate => ADP + Carboxybiotin-carboxyl-carrier protein + H+ + phosphate in the cytosol. biotin-carboxyl-carrier-protein:carbon-dioxide ligase (ADP-forming), encoded by (Eggerthella_lenta_W1BHI6.CDS.1128_CDS or Eggerthella_lenta_W1BHI6.CDS.1128) and (Eggerthella_lenta_W1BHI6.CDS.2459_CDS or Eggerthella_lenta_W1BHI6.CDS.2459) and (Eggerthella_lenta_W1BHI6.CDS.2460 or Eggerthella_lenta_W1BHI6.CDS.1820 or Eggerthella_lenta_W1BHI6.CDS.1820_CDS or Eggerthella_lenta_W1BHI6.CDS.2460_CDS) and unknown gene.

Atrazine degradation
- Biuret + H2O <=> Allophanate + Ammonium in the cytosol. biuret amidohydrolase, encoded by Eggerthella_lenta_W1BHI6.CDS.451 or Eggerthella_lenta_W1BHI6.CDS.778_CDS or Eggerthella_lenta_W1BHI6.CDS.788 or Eggerthella_lenta_W1BHI6.CDS.778 or Eggerthella_lenta_W1BHI6.CDS.788_CDS or Eggerthella_lenta_W1BHI6.CDS.451_CDS.
- Biuret + H2O + H+ <=> CO2 + Ammonium + Urea in the cytosol. Biuret amidohydrolase, encoded by Eggerthella_lenta_W1BHI6.CDS.788 or Eggerthella_lenta_W1BHI6.CDS.451 or Eggerthella_lenta_W1BHI6.CDS.778_CDS or Eggerthella_lenta_W1BHI6.CDS.778 or Eggerthella_lenta_W1BHI6.CDS.451_CDS or Eggerthella_lenta_W1BHI6.CDS.788_CDS.

Aminobenzoate degradation
- Benzamide + H2O => benzoate + Ammonium in the cytosol. Acylamide aminohydrolase (EC 3.5.1.4), encoded by Eggerthella_lenta_W1BHI6.CDS.1064 or Eggerthella_lenta_W1BHI6.CDS.1064_CDS.

Benzoate degradation
- 2-Carboxy-2,5-dihydro-5-oxofuran-2-acetate + H+ => 5-Oxo-4,5-dihydrofuran-2-acetate + CO2 in the cytosol. 4-carboxymuconolactone decarboxylase (EC 4.1.1.44), encoded by Eggerthella_lenta_W1BHI6.CDS.2466_CDS or Eggerthella_lenta_W1BHI6.CDS.2466 or Eggerthella_lenta_W1BHI6.CDS.181 or Eggerthella_lenta_W1BHI6.CDS.181_CDS.

Heme synthesis
- Coproporphyrinogen III + 2 H+ + O2 => 2 CO2 + 2 H2O + Protoporphyrinogen IX in the cytosol. Coproporphyrinogen Oxidase (O2 Required) (EC 1.3.3.3), encoded by Eggerthella_lenta_W1BHI6.CDS.1970 or Eggerthella_lenta_W1BHI6.CDS.525 or Eggerthella_lenta_W1BHI6.CDS.1970_CDS or Eggerthella_lenta_W1BHI6.CDS.525_CDS.
- Fe2+ + Protoporphyrin => 2 H+ + Protoheme in the cytosol. Ferrochelatase, Cytosol, encoded by Eggerthella_lenta_W1BHI6.CDS.2883_CDS or Eggerthella_lenta_W1BHI6.CDS.2883.

Squalene and cholesterol synthesis
- Farnesyl diphosphate <=> alpha-Farnesene + Diphosphate in the cytosol. (2E,6E)-farnesyl-diphosphate diphosphate-lyase(alpha-farnesene-forming), encoded by Eggerthella_lenta_W1BHI6.CDS.1811 or Eggerthella_lenta_W1BHI6.CDS.1811_CDS.

Ascorbate and aldarate metabolism
- D-Galactarate => 5-Dehydro-4-deoxy-D-glucarate + H2O in the cytosol. galactarate dehydratase (EC 4.2.1.42), encoded by Eggerthella_lenta_W1BHI6.CDS.1674 or Eggerthella_lenta_W1BHI6.CDS.2622_CDS or Eggerthella_lenta_W1BHI6.CDS.1674_CDS or Eggerthella_lenta_W1BHI6.CDS.2622.

Galactose metabolism
- D-Glucose 1-phosphate + H+ + UTP <=> Diphosphate + UDPglucose in the cytosol. UTP-Glucose-1-Phosphate Uridylyltransferase (EC 2.7.7.9), encoded by Eggerthella_lenta_W1BHI6.CDS.1774 or Eggerthella_lenta_W1BHI6.CDS.1774_CDS.
- UDPglucose <=> UDP-D-galactose(2-) in the cytosol. UDPglucose 4-Epimerase (EC 5.1.3.2), encoded by Eggerthella_lenta_W1BHI6.CDS.2388_CDS or Eggerthella_lenta_W1BHI6.CDS.2388 or Eggerthella_lenta_W1BHI6.CDS.1088 or Eggerthella_lenta_W1BHI6.CDS.2966 or Eggerthella_lenta_W1BHI6.CDS.2966_CDS or Eggerthella_lenta_W1BHI6.CDS.1088_CDS.

tRNA Charging
- ATP + L-glutamate + tRNA (Glu) => AMP + L-Glutamyl-tRNA(Glu) + Diphosphate in the cytosol. Glutamyl-tRNA synthetase (EC 6.1.1.17), encoded by Eggerthella_lenta_W1BHI6.CDS.158_CDS or Eggerthella_lenta_W1BHI6.CDS.158.

Geraniol degradation
- H2O + NAD+ + trans-Citral <=> Geranic acid + 2 H+ + NADH in the cytosol. geranial:NAD+ oxidoreductase, encoded by Eggerthella_lenta_W1BHI6.CDS.1138 or Eggerthella_lenta_W1BHI6.CDS.1138_CDS.

Nitrogen metabolism
- H2O + NAD+ + Ammonium <=> 2 H+ + Hydroxylamine + NADH in the cytosol. NADH:hydroxylamine oxidoreductase, encoded by Eggerthella_lenta_W1BHI6.CDS.2504 or Eggerthella_lenta_W1BHI6.CDS.2504_CDS.

Arachidonic acid metabolism
- 5(S)-HPETE(1-) + 2 Reduced glutathione => 5(S)-HETE + Oxidized glutathione + H2O in the cytosol. Glutathione Peroxidase (EC 1.11.1.9), encoded by Eggerthella_lenta_W1BHI6.CDS.1122_CDS or Eggerthella_lenta_W1BHI6.CDS.1122.

Naphthalene degradation
- Pyruvate + Salicylaldehyde <=> H2O + trans-O-Hydroxybenzylidenepyruvate in the cytosol. (3E)-4-(2-hydroxyphenyl)-2-oxobut-3-enoate hydro-lyase, encoded by Eggerthella_lenta_W1BHI6.CDS.1914_CDS or Eggerthella_lenta_W1BHI6.CDS.1914.

Lipopolysaccharide biosynthesis
- CTP + 3-Deoxy-D-manno-2-octulosonate => CMP-3-deoxy-D-manno-octulosonate + Diphosphate in the cytosol. 3-deoxy-manno-octulosonate cytidylyltransferase (EC 2.7.7.38), encoded by Eggerthella_lenta_W1BHI6.CDS.2411_CDS or Eggerthella_lenta_W1BHI6.CDS.2411.
- dTDP-4-dehydro-6-deoxy-L-mannose(2-) + H+ + NADPH <=> dTDP-L-rhamnose + NADP+ in the cytosol. dTDP-4-dehydrorhamnose reductase, reversible (EC 1.1.1.133), encoded by (Eggerthella_lenta_W1BHI6.CDS.1673_CDS or Eggerthella_lenta_W1BHI6.CDS.1673) or (Eggerthella_lenta_W1BHI6.CDS.1673 or Eggerthella_lenta_W1BHI6.CDS.1673_CDS).

Histone phosphorylation
- Protein serine <=> [Protein]-D-serine in the cytosol. [Protein]-L-serine epimerase, encoded by Eggerthella_lenta_W1BHI6.CDS.2220 or Eggerthella_lenta_W1BHI6.CDS.2220_CDS.
- ATP + Protein histidine => ADP + H+ + Protein N-pros-phosphohistidine in the cytosol. ATP:protein-L-histidine N(pi)-phosphotransferase, encoded by Eggerthella_lenta_W1BHI6.CDS.435 or Eggerthella_lenta_W1BHI6.CDS.435_CDS.

Inositol phosphate metabolism
- H2O + myo-inositol hexakisphosphate(12-) <=> myo-inositol 1,3,4,5,6-pentakisphosphate(10-) + phosphate in the cytosol. myo-Inositol-hexakisphosphate 6-phosphohydrolase, encoded by Eggerthella_lenta_W1BHI6.CDS.116 or Eggerthella_lenta_W1BHI6.CDS.318 or Eggerthella_lenta_W1BHI6.CDS.318_CDS or Eggerthella_lenta_W1BHI6.CDS.116_CDS.

Limonene and pinene degradation
- cis-2-Methyl-5-isopropylhexa-2,5-dienal + H2O + NAD+ <=> cis-2-Methyl-5-isopropylhexa-2,5-dienoic acid + 2 H+ + NADH in the cytosol. cis-2-Methyl-5-isopropylhexa-2,5-dienal dehydrogenase, encoded by Eggerthella_lenta_W1BHI6.CDS.1138_CDS or Eggerthella_lenta_W1BHI6.CDS.1138.
- H2O + NAD+ + trans-2-Methyl-5-isopropylhexa-2,5-dienal <=> 2 H+ + NADH + trans-2-Methyl-5-isopropylhexa-2,5-dienoic acid in the cytosol. trans-2-Methyl-5-isopropylhexa-2,5-dienal dehydrogenase, encoded by Eggerthella_lenta_W1BHI6.CDS.1138_CDS or Eggerthella_lenta_W1BHI6.CDS.1138.

Cyanoamino acid metabolism
- (Z)-Phenylacetaldehyde oxime <=> Benzyl cyanide + H2O in the cytosol. (Z)-phenylacetaldehyde-oxime hydro-lyase, encoded by Eggerthella_lenta_W1BHI6.CDS.1231_CDS or Eggerthella_lenta_W1BHI6.CDS.1231.

Oxidative phosphorylation
- H2O + Diphosphate => H+ + 2 phosphate in the cytosol. Inorganic Diphosphatase (EC 3.6.1.1), encoded by Eggerthella_lenta_W1BHI6.CDS.939 or Eggerthella_lenta_W1BHI6.CDS.939_CDS.

Carbon fixation in photosynthetic organisms
- H2O + Sedoheptulose 1,7-bisphosphate => phosphate + Sedoheptulose 7-phosphate in the cytosol. Sedoheptulose 1,7-bisphosphate 1-phosphohydrolase, encoded by Eggerthella_lenta_W1BHI6.CDS.210_CDS or Eggerthella_lenta_W1BHI6.CDS.210.

Isoquinoline alkaloid biosynthesis
- S-Adenosyl-L-methionine + Phospholipid olefinic fatty acid <=> S-Adenosyl-L-homocysteine + H+ + Phospholipid methylene fatty acid in the cytosol. S-Adenosyl-L-methionine:unsaturated-phospholipid methyltransferase, encoded by Eggerthella_lenta_W1BHI6.CDS.1399 or Eggerthella_lenta_W1BHI6.CDS.1399_CDS.

Selenoamino acid metabolism
- ATP + H2O + Selenide => AMP + phosphate + Selenophosphate in the cytosol. Selenophosphate Synthase (EC 2.7.9.3), encoded by Eggerthella_lenta_W1BHI6.CDS.483_CDS or Eggerthella_lenta_W1BHI6.CDS.482_CDS or Eggerthella_lenta_W1BHI6.CDS.482 or Eggerthella_lenta_W1BHI6.CDS.483.

Methane metabolism
- 3-Sulfopyruvate => CO2 + Sulfoacetaldehyde in the cytosol. Sulfopyruvate decarboxylase, encoded by Eggerthella_lenta_W1BHI6.CDS.2608 or Eggerthella_lenta_W1BHI6.CDS.2608_CDS.

Taurine and hypotaurine metabolism
- L-arginine + Taurine <=> Ornithine + Taurocyamine in the cytosol. L-arginine:taurine amidinotransferase, encoded by Eggerthella_lenta_W1BHI6.CDS.804 or Eggerthella_lenta_W1BHI6.CDS.804_CDS.

ROS detoxification
- Hydrogen peroxide + Reduced thioredoxin => 2 H2O + Oxidized thioredoxin in the cytosol. hydrogen peroxide reductase (thioredoxin) (EC 1.11.1.7), encoded by Eggerthella_lenta_W1BHI6.CDS.2986_CDS or Eggerthella_lenta_W1BHI6.CDS.2986.
- 2 Hydrogen peroxide => 2 H2O + O2 in the cytosol. Hydrogen-Peroxide:Hydrogen-Peroxide Oxidoreductase Ec:1.11.1.6, encoded by (Eggerthella_lenta_W1BHI6.CDS.2903_CDS or Eggerthella_lenta_W1BHI6.CDS.2903) or (Eggerthella_lenta_W1BHI6.CDS.2903_CDS or Eggerthella_lenta_W1BHI6.CDS.2903).

Bile acid synthesis
- NAD+ + 5beta-cholestane-3alpha,7alpha,26-triol <=> H+ + NADH + 3alpha,7alpha-dihydroxy-5beta-cholestan-26-al in the cytosol. Alcohol Dehydrogenase Bile Acid Biosynthesis, encoded by Eggerthella_lenta_W1BHI6.CDS.2419_CDS or Eggerthella_lenta_W1BHI6.CDS.2419.